One subsystem of EMBL GEMs Ideonella sakaiensis 201 F6, a genome-scale metabolic model of Ideonella sakaiensis 201 F6: 4 reactions and 5 genes.
The model file names no subsystems; reactions are grouped by the subsystem or pathway that their identifiers have in BiGG, VMH, KEGG or MetaCyc, so a group may be only a fragment of its pathway.

- Dihydroxyacetone phosphate -> Methylglyoxal + Phosphate in the cytosol. Methylglyoxal synthase (EC 4.2.3.3), spontaneous (no gene).
- H+ + Methylglyoxal + NADPH -> Acetol + NADP+ in the cytosol. Aldose reductase (methylglyoxal) (EC 1.1.1.-), encoded by WP_054018591.1.
- Reduced glutathione + Methylglyoxal -> (R)-S-Lactoylglutathione in the cytosol. Lactoylglutathione lyase (EC 4.4.1.5), encoded by WP_054020402.1 or WP_054022251.1.
- H2O + (R)-S-Lactoylglutathione -> Reduced glutathione + H+ + D-Lactate in the cytosol. Hydroxyacylglutathione hydrolase (EC 3.1.2.6), encoded by WP_054018742.1 or WP_054018835.1.

Subsystem: Methylglyoxal Metabolism